phosphatidylcholine acyl editing

Organism: Oryza punctata
Source: OpunctataCyc enzyme list, placed on PMN pathways by enzyme name (computationally predicted pathway/genome database)

Identifier: PWY-6803
Pathway class: Fatty Acid and Lipid Biosynthesis
Linked pathways: a long-chain fatty acyl-CoA -> diacylglycerol and triacylglycerol biosynthesis; an acyl-CoA -> diacylglycerol and triacylglycerol biosynthesis
Evidence in the reference record: computational

Summary (from the reference record of this pathway):
Triacyglycerols (TAG) from vegetable oils are a major source of essential fatty acids in human diet, namely polyunsaturated fatty acids (PUFA) linoleate (18:2) and linolenate (18:3). In oilseeds, TAG is synthesized via the Kennedy pathway, where the precursor diacylglycerol (DAG) is de novo synthesized from glycerol-3-phosphate. In addition to the Kennedy pathway, there are several other paths supplying DAG for TAG biosynthesis during seed development in plants [PMID 19329563]. They involve a reverse activity of CDP-choline:1,2-diacylglycerol cholinephosphotransferas, and/or a novel enzyme phosphatidylcholine:diacylglycerol cholinephosphotransferase. Since further desaturation of 18:1 to form 18:2 and 18:3 occurs mainly in phosphatidylcholine (PC), these alternative paths can provide PC-derived DAG species which are enriched in PUFA for TAG synthesis. Further more, an acyl editing (acyl exchange) mechanism also exists that can further enrich PUFA in oilseed TAG [PMID 19329563]. Acyl exchange between acyl-CoA and PC has been detected in a number of plant species including microsomal preparations of developing safflower cotyledons [PMID 6497849] and developing soybean embryos [PMID 19329563]. Further experiments are required to reveal whether a reverse activity of acyl-CoA:lysophosphatidylcholine acyltransferase (LPCAT, 2.3.1.23) or a phospholipase A (3.1.1.4, 3.1.1.32), or both are involved in acyl-CoA and lysophosphatidylcholine generation [PMID 19329563]. In either case, PC-derived acyl-CoAs, which are rich in PUFA, can feed into the Kennedy pathway for TAG synthesis. Lysophosphatidylcholines can be converted back to PC to replenish the PC pool by the forward reaction of 2.3.1.23. In addition, in the forward reaction de novo synthesized acyl-CoAs can be incorporated into PC.

Steps:
1. a phosphatidylcholine + H2O => a 1-lysophosphatidylcholine + a fatty acid + H+ (EC 3.1.1.32; PHOSPHOLIPASE-A1-RXN)
   enzyme: phospholipase A1, encoded by OPUNC01G28250, OPUNC01G37520, OPUNC09G10020, OPUNC01G39420, OPUNC01G39440, OPUNC09G14590, OPUNC01G42080, OPUNC10G16990, OPUNC11G02610, OPUNC02G23750, OPUNC02G24000, OPUNC02G24010, OPUNC11G09500, OPUNC11G09510, OPUNC11G18180, OPUNC12G02480, OPUNC03G16640, OPUNC12G16950, OPUNC04G22720, OPUNC04G22750, OPUNC05G12310, OPUNC05G13200, OPUNC05G15570, OPUNC05G24190, OPUNC05G24200, OPUNC07G15210, OPUNC07G24100, OPUNC01G24720, OPUNC01G24750, OPUNC01G24760, OPUNC01G24790, OPUNC01G24820, OPUNC08G00790, OPUNC08G02500
2. a phosphatidylcholine + H2O => a 2-lysophosphatidylcholine + a fatty acid + H+ (EC 3.1.1.4; PHOSPHOLIPASE-A2-RXN)
   enzyme: phosphatidylcholine sn-2 acylhydrolase, encoded by OPUNC08G11810, OPUNC08G15920, OPUNC08G15950, OPUNC08G15960, OPUNC01G37520, OPUNC09G10020, OPUNC01G39240, OPUNC01G42720, OPUNC10G02750, OPUNC10G02940, OPUNC10G02950, OPUNC02G20160, OPUNC02G20250, OPUNC02G23750, OPUNC11G13560, OPUNC11G16330, OPUNC02G35630, OPUNC03G10550, OPUNC03G19040, OPUNC12G13650, OPUNC03G28550, OPUNC12G13700, OPUNC12G13720, OPUNC03G30040, OPUNC12G16760, OPUNC03G33440, OPUNC05G15570, OPUNC06G22370, OPUNC07G02850, OPUNC07G10710
3. a phosphatidylcholine + coenzyme A <=> an acyl-CoA + a 2-lysophosphatidylcholine (EC 2.3.1.23; 2.3.1.23-RXN)
   enzyme: 1-acylglycerophosphocholine O-acyltransferase, encoded by OPUNC01G41830, OPUNC02G25420, OPUNC04G26290
   follows step 1
4. a long-chain fatty acid + coenzyme A + ATP => a long-chain fatty acyl-CoA + diphosphate + AMP (EC 6.2.1.3; RXN-7904)
   enzyme: Very long-chain acyl-CoA synthetase, encoded by OPUNC08G07160, OPUNC08G14530, OPUNC01G30820, OPUNC11G02660, OPUNC11G04030, OPUNC11G14050, OPUNC12G02550, OPUNC12G04220, OPUNC04G06070, OPUNC04G27650, OPUNC05G02150, OPUNC05G09820, OPUNC06G03630, OPUNC01G25040, OPUNC01G26600
   follows step 2, 1

Genes (78): OPUNC01G28250, OPUNC01G37520, OPUNC09G10020, OPUNC01G39420, OPUNC01G39440, OPUNC09G14590, OPUNC01G42080, OPUNC10G16990, OPUNC11G02610, OPUNC02G23750, OPUNC02G24000, OPUNC02G24010, OPUNC11G09500, OPUNC11G09510, OPUNC11G18180, OPUNC12G02480, OPUNC03G16640, OPUNC12G16950, OPUNC04G22720, OPUNC04G22750, OPUNC05G12310, OPUNC05G13200, OPUNC05G15570, OPUNC05G24190, OPUNC05G24200, OPUNC07G15210, OPUNC07G24100, OPUNC01G24720, OPUNC01G24750, OPUNC01G24760, OPUNC01G24790, OPUNC01G24820, OPUNC08G00790, OPUNC08G02500, OPUNC08G11810, OPUNC08G15920, OPUNC08G15950, OPUNC08G15960, OPUNC01G39240, OPUNC01G42720, OPUNC10G02750, OPUNC10G02940, OPUNC10G02950, OPUNC02G20160, OPUNC02G20250, OPUNC11G13560, OPUNC11G16330, OPUNC02G35630, OPUNC03G10550, OPUNC03G19040, OPUNC12G13650, OPUNC03G28550, OPUNC12G13700, OPUNC12G13720, OPUNC03G30040, OPUNC12G16760, OPUNC03G33440, OPUNC06G22370, OPUNC07G02850, OPUNC07G10710, OPUNC01G41830, OPUNC02G25420, OPUNC04G26290, OPUNC08G07160, OPUNC08G14530, OPUNC01G30820, OPUNC11G02660, OPUNC11G04030, OPUNC11G14050, OPUNC12G02550, OPUNC12G04220, OPUNC04G06070, OPUNC04G27650, OPUNC05G02150, OPUNC05G09820, OPUNC06G03630, OPUNC01G25040, OPUNC01G26600
